EMBL GEMs Clostridium felsineum DSM 794: Histidine metabolism
Organism: Clostridium felsineum DSM 794
13 reactions and 16 genes.
The model file names no subsystems; reactions are grouped by the subsystem or pathway that their identifiers have in BiGG, VMH, KEGG or MetaCyc, so a group may be only a fragment of its pathway.

- ATP + Alpha-D-Ribose 5-phosphate <-> AMP + H+ + 5-Phospho-alpha-D-ribose 1-diphosphate in the cytosol. Phosphoribosylpyrophosphate synthetase (EC 2.7.6.1), encoded by WP_077835481.1 or WP_077836214.1.
- ATP + 5-Phospho-alpha-D-ribose 1-diphosphate -> Diphosphate + 1-(5-Phosphoribosyl)-ATP in the cytosol. ATP phosphoribosyltransferase (EC 2.4.2.17), encoded by WP_077895104.1.
- H2O + 1-(5-Phosphoribosyl)-ATP -> H+ + Diphosphate + 1-(5-Phosphoribosyl)-AMP in the cytosol. Phosphoribosyl-ATP pyrophosphatase (EC 3.6.1.31), encoded by WP_077832398.1.
- H2O + 1-(5-Phosphoribosyl)-AMP -> 1-(5-Phosphoribosyl)-5-[(5-phosphoribosylamino)methylideneamino]imidazole-4-carboxamide in the cytosol. Phosphoribosyl-AMP cyclohydrolase (EC 3.5.4.19), encoded by WP_077895109.1.
- 1-(5-Phosphoribosyl)-5-[(5-phosphoribosylamino)methylideneamino]imidazole-4-carboxamide <-> 5-[(5-phospho-1-deoxyribulos-1-ylamino)methylideneamino]-1-(5-phosphoribosyl)imidazole-4-carboxamide in the cytosol. 1-(5-phosphoribosyl)-5-[(5-phosphoribosylamino)methylideneamino)imidazole-4-carboxamide isomerase (EC 5.3.1.16), encoded by WP_077895107.1.
- L-Glutamine + 5-[(5-phospho-1-deoxyribulos-1-ylamino)methylideneamino]-1-(5-phosphoribosyl)imidazole-4-carboxamide -> 5-Amino-1-(5-Phospho-D-ribosyl)imidazole-4-carboxamide + D-erythro-1-(Imidazol-4-yl)glycerol 3-phosphate + L-Glutamate + H+ in the cytosol. Imidazole-glycerol-3-phosphate synthase (EC 4.1.3.-), encoded by WP_077895106.1 and WP_077895108.1.
- D-erythro-1-(Imidazol-4-yl)glycerol 3-phosphate -> H2O + 3-(Imidazol-4-yl)-2-oxopropyl phosphate in the cytosol. Imidazoleglycerol-phosphate dehydratase (EC 4.2.1.19), encoded by WP_077895105.1.
- L-Glutamate + 3-(Imidazol-4-yl)-2-oxopropyl phosphate -> 2-Oxoglutarate + L-Histidinol phosphate in the cytosol. Histidinol-phosphate transaminase (EC 2.6.1.9), encoded by WP_077892429.1.
- H2O + L-Histidinol phosphate -> L-Histidinol + Phosphate in the cytosol. Histidinol-phosphatase (EC 3.1.3.15), encoded by WP_077834161.1.
- H2O + L-Histidinol + 2 NAD+ -> 3 H+ + L-Histidine + 2 NADH in the cytosol. Histidinol dehydrogenase (EC 1.1.1.23), encoded by WP_077832404.1.
- L-Histidine -> Ammonium + Urocanate in the cytosol. Histidase r (EC 4.3.1.3), encoded by WP_077893586.1.
- H2O + Urocanate -> 4-Imidazolone-5-propanoate in the cytosol. Urocanase (EC 4.2.1.49), encoded by WP_077852022.1.
- H2O + 4-Imidazolone-5-propanoate -> H+ + N-Formimidoyl-L-glutamate in the cytosol. Imidazolonepropionase (EC 3.5.2.7), encoded by WP_077892349.1 or WP_077895534.1.

Genes: WP_077895104.1, WP_077893586.1, WP_077832404.1, WP_077834161.1, WP_077892429.1, WP_077895106.1, WP_077895108.1, WP_077895105.1, WP_077892349.1, WP_077895534.1, WP_077895109.1, WP_077832398.1, WP_077895107.1, WP_077835481.1, WP_077836214.1, WP_077852022.1